Thiamine biosynthesis in Faecalibacter bovis ZY171143

Genome GCF_017948305.1 (Bacteroidota); 2 of 11 orthologous groups present.

- ThiL, Thiamine monophosphate kinase (COG0611; EC 2.7.4.16): J9309_RS04320 (WP_230477319.1, 353 aa)
  thiamine phosphate + ATP = thiamine diphosphate + ADP
- ThiN, Thiamine pyrophosphokinase (COG1564; EC 2.7.6.2): J9309_RS11410 (WP_230476008.1, 202 aa)
  thiamine + ATP = thiamine diphosphate + AMP + H(+)
Not found in this genome: ThiC (COG0422), ThiD (COG0351), ThiS (COG2104), ThiE (COG0352), ThiI (COG0301), ThiG (COG2022), ThiH (COG1060), ThiM (COG2145), ThiR (COG1992)
